Nicotinate and nicotinamide metabolism - Labrys sp. KNU-23
KEGG pathway lne00760
Organism: Labrys sp. KNU-23 (Prokaryotes > Bacteria > Alphaproteobacteria > Labrys)
Projected from a reference pathway through KEGG orthologs, so not all of it need apply to this organism.
Class: Metabolism > Metabolism of cofactors and vitamins

[NAD biosynthesis, aspartate => quinolinate => NAD (module M00115, complete in this genome)]
Step 1: L-Aspartate => Iminoaspartate. L-Aspartate + Oxygen <=> Iminoaspartate + Hydrogen peroxide (R00481, EC 1.4.3.16). Catalysed by L-aspartate oxidase: FZC33_17990.
Step 2: Iminoaspartate => Quinolinate. Quinolinate + 2 H2O + Orthophosphate <=> Iminoaspartate + Glycerone phosphate (R04292, EC 2.5.1.72). Catalysed by quinolinate synthase: nadA (FZC33_17995).
Step 3: Quinolinate => Nicotinate D-ribonucleotide. Nicotinate D-ribonucleotide + Diphosphate + CO2 <=> Quinolinate + 5-Phospho-alpha-D-ribose 1-diphosphate (R03348, EC 2.4.2.19). Catalysed by nicotinate-nucleotide pyrophosphorylase (carboxylating): FZC33_17985.
Step 4: Nicotinate D-ribonucleotide <=> Deamino-NAD+. ATP + Nicotinate D-ribonucleotide <=> Diphosphate + Deamino-NAD+ (R03005, EC 2.7.7.18). Catalysed by nicotinate-nucleotide adenylyltransferase: FZC33_20505.
Step 5: Deamino-NAD+ => NAD+. ATP + Deamino-NAD+ + Ammonia <=> AMP + Diphosphate + NAD+ (R00189, EC 6.3.1.5). Catalysed by NAD+ synthase: nadE (FZC33_22460), FZC33_30215.

[Further reactions]
- Succinate semialdehyde => Succinate. Succinate semialdehyde + NAD+ + H2O <=> Succinate + NADH + H+ (R00713, EC 1.2.1.16). Catalysed by succinate-semialdehyde dehydrogenase / glutarate-semialdehyde dehydrogenase: FZC33_29185, FZC33_06425, FZC33_06950, FZC33_06840.
- Succinate semialdehyde => Succinate. Succinate semialdehyde + NADP+ + H2O <=> Succinate + NADPH + H+ (R00714, EC 1.2.1.16, 1.2.1.79). Catalysed by succinate-semialdehyde dehydrogenase / glutarate-semialdehyde dehydrogenase: FZC33_29185, FZC33_06425, FZC33_06950, FZC33_06840.
- 6-Hydroxynicotinate => 6-Oxo-1,4,5,6-tetrahydronicotinate. 6-Hydroxynicotinate + Reduced ferredoxin <=> 6-Oxo-1,4,5,6-tetrahydronicotinate + Oxidized ferredoxin (R03164, EC 1.3.7.1). Catalysed by 6-hydroxynicotinate reductase: FZC33_25885.
- 6-Oxo-1,4,5,6-tetrahydronicotinate => 2-Formylglutarate. 6-Oxo-1,4,5,6-tetrahydronicotinate + 2 H2O <=> 2-Formylglutarate + Ammonia (R07984, EC 3.5.2.18). Catalysed by enamidase: FZC33_27045.
- Nicotinate D-ribonucleotide <=> Nicotinate. Nicotinate D-ribonucleotide + Diphosphate + ADP + Orthophosphate <=> Nicotinate + 5-Phospho-alpha-D-ribose 1-diphosphate + ATP + H2O + H+ (R01724, EC 6.3.4.21). Catalysed by nicotinate phosphoribosyltransferase: FZC33_19560.
- Nicotinate D-ribonucleotide => Nicotinate D-ribonucleoside. Nicotinate D-ribonucleotide + H2O <=> Nicotinate D-ribonucleoside + Orthophosphate (R03346, EC 3.1.3.5). Catalysed by 5'/3'-nucleotidase: surE (FZC33_10025); 5'-nucleotidase / UDP-sugar diphosphatase: FZC33_16840.
- Deamino-NAD+ => Nicotinate D-ribonucleotide. Deamino-NAD+ + H2O <=> AMP + Nicotinate D-ribonucleotide (R03004, EC 3.6.1.22, 3.6.1.9). Catalysed by NAD+ diphosphatase: nudC (FZC33_24800); nucleoside triphosphate diphosphatase: mazG (FZC33_33080).
- Nicotinamide => Nicotinate. Nicotinamide + H2O <=> Nicotinate + Ammonia (R01268, EC 3.5.1.19). Catalysed by nicotinamidase/pyrazinamidase: pncA (FZC33_25975).
- NAD+ => Nicotinamide D-ribonucleotide. NAD+ + H2O <=> AMP + Nicotinamide D-ribonucleotide (R00103, EC 3.6.1.22, 3.6.1.9). Catalysed by NAD+ diphosphatase: nudC; nucleoside triphosphate diphosphatase: mazG.
- Nicotinamide D-ribonucleotide <=> NAD+. ATP + Nicotinamide D-ribonucleotide <=> Diphosphate + NAD+ (R00137, EC 2.7.7.18). Catalysed by nicotinate-nucleotide adenylyltransferase: FZC33_20505.
- NAD+ => NADP+. ATP + NAD+ <=> ADP + NADP+ (R00104, EC 2.7.1.23). Catalysed by NAD+ kinase: FZC33_33475.
- NAD+ <=> NADP+. NADPH + NAD+ <=> NADP+ + NADH (R00112, EC 1.6.1.1). Catalysed by NAD(P) transhydrogenase: FZC33_17300.
- NAD+ => Nicotinamide. NAD+ + Histone N6-acetyl-L-lysine + H2O <=> Nicotinamide + Histone-L-lysine + O-Acetyl-ADP-ribose + H+ (R10633, EC 2.3.1.286). Catalysed by NAD-dependent protein deacetylase/lipoamidase: FZC33_10460.
- NAD+ => Nicotinamide. NAD+ + Protein N6-acetyl-L-lysine + H2O <=> Nicotinamide + Protein lysine + O-Acetyl-ADP-ribose + H+ (R10634, EC 2.3.1.286). Catalysed by NAD-dependent protein deacetylase/lipoamidase: FZC33_10460.
- NAD+ <=> NADP+. NADPH + NAD+ + H+ <=> NADP+ + NADH + H+ (R13176, EC 7.1.1.1). Catalysed by proton-translocating NAD(P)+ transhydrogenase subunit alpha: FZC33_07400, FZC33_15740, FZC33_15745, FZC33_19235, FZC33_19240; proton-translocating NAD(P)+ transhydrogenase subunit beta: FZC33_07395, FZC33_15750, FZC33_19230.
- Nicotinamide D-ribonucleotide => Nicotinate D-ribonucleotide. Nicotinamide D-ribonucleotide + H2O <=> Nicotinate D-ribonucleotide + Ammonia (R02322, EC 3.5.1.42). Catalysed by nicotinamide-nucleotide amidase: FZC33_33220.
- Nicotinamide D-ribonucleotide => Nicotinamide-beta-riboside. Nicotinamide D-ribonucleotide + H2O <=> Nicotinamide-beta-riboside + Orthophosphate (R02323, EC 3.1.3.5). Catalysed by 5'/3'-nucleotidase: surE; 5'-nucleotidase / UDP-sugar diphosphatase: FZC33_16840.

[Modules complete in this genome]
- NAD biosynthesis, aspartate => quinolinate => NAD (M00115)
